Pyrimidine biosynthesis in Caproiciproducens NJN-50

Genome GCF_004103755.1 (Clostridia); 9 of 10 orthologous groups present.

- PyrB, Asparta (COG0540; Hte carbamoyltransferase, catalytic subunit): EQM14_RS11740 (WP_128743218.1, 357 aa)
- AllB, Dihydroorotase (COG0044; EC 3.5.2.3): EQM14_RS06375 (WP_128742164.1, 373 aa), EQM14_RS14165 (WP_128743827.1, 425 aa)
- PyrD, Dihydroorotate dehydrogenase (COG0167; EC 1.3.5.2): EQM14_RS14150 (WP_205703173.1, 303 aa)
- PyrE, Orotate phosphoribosyltransferase (COG0461; EC 2.4.2.10): EQM14_RS06415 (WP_128742171.1, 212 aa), EQM14_RS08085 (WP_128742469.1, 192 aa)
- PyrF, Orotidine-5'-phosphate decarboxylase (COG0284; EC 4.1.1.23): EQM14_RS14160 (WP_128743826.1, 310 aa)
- Adk, Adenylate kinase (COG0563; EC 2.7.4.3): EQM14_RS04125 (WP_128741761.1, 171 aa), EQM14_RS14235 (WP_128743839.1, 210 aa)
- PyrH, Uridylate kinase (COG0528; EC 2.7.4.22): EQM14_RS08170 (WP_128742484.1, 241 aa)
- Ndk, Nucleoside diphosphate kinase (COG0105; EC 2.7.4.6): EQM14_RS04400 (WP_128741810.1, 242 aa)
- PyrG, CTP synthase (UTP-ammonia lyase) (COG0504; EC 6.3.4.2): EQM14_RS08525 (WP_128742552.1, 543 aa)
Not found in this genome: PyrC (COG0418)
